Organism: Propithecus coquereli. Proteins placed by automatic annotation (unreviewed entries).

Member: 17beta-estradiol 17-dehydrogenase (EC 1.1.1.62). Genes: ENSPCOG00000025503.1 (A0A2K6GJC4)
  17beta-estradiol + NADP(+) = estrone + NADPH + H(+) [RHEA:24616]
  17beta-estradiol + NAD(+) = estrone + NADH + H(+) [RHEA:24612]

Pathway: estrogen biosynthesis (steroid biosynthesis) in Propithecus coquereli.
